Anaplerotic Reactions in Burkholderia ubonensis MSMB22
Subsystem of EMBL GEMs Burkholderia ubonensis MSMB22, a genome-scale metabolic model of Burkholderia ubonensis MSMB22. It holds 7 reactions and 10 genes.
The model file names no subsystems; reactions are grouped by the subsystem or pathway that their identifiers have in BiGG, VMH, KEGG or MetaCyc, so a group may be only a fragment of its pathway.

1. Isocitrate lyase (ICL), EC 4.1.3.1
   Isocitrate -> Glyoxylate + Succinate  (cytosol)
   Genes: WP_045565020.1 or WP_045567597.1

2. Malate synthase (MALS), EC 2.3.3.9
   Acetyl-CoA + Glyoxylate + H2O -> CoA + H+ + L-Malate  (cytosol)
   Genes: WP_045564166.1

3. Malic enzyme (NADP) (ME2), EC 1.1.1.40
   L-Malate + NADP+ -> CO2 + NADPH + Pyruvate  (cytosol)
   Genes: WP_042586823.1

4. Inorganic diphosphatase (PPA), EC 3.6.1.1
   H2O + Diphosphate -> H+ + 2 Phosphate  (cytosol)
   Genes: WP_010091037.1 or WP_042584566.1 or WP_045565644.1 or WP_045567706.1

5. Inorganic triphosphatase (PPA2), EC 3.6.1.25
   H2O + Inorganic triphosphate -> H+ + Phosphate + Diphosphate  (cytosol)
   Genes: WP_042584566.1 or WP_045565644.1 or WP_045567706.1

6. Phosphoenolpyruvate carboxylase (PPC), EC 4.1.1.31
   CO2 + H2O + Phosphoenolpyruvate -> H+ + Oxaloacetate + Phosphate  (cytosol)
   Genes: WP_045567345.1

7. Phosphoenolpyruvate carboxykinase (PPCK), EC 4.1.1.49
   ATP + Oxaloacetate -> ADP + CO2 + Phosphoenolpyruvate  (cytosol)
   Genes: WP_045564940.1

Genes: WP_045565020.1, WP_045567597.1, WP_045564166.1, WP_042586823.1, WP_010091037.1, WP_042584566.1, WP_045565644.1, WP_045567706.1, WP_045567345.1, WP_045564940.1